EMBL GEMs Streptococcus henryi DSM 19005: 4 hydroxyphenylacetate catabolism
Organism: Streptococcus henryi DSM 19005
7 reactions and 2 genes.
The model file names no subsystems; reactions are grouped by the subsystem or pathway that their identifiers have in BiGG, VMH, KEGG or MetaCyc, so a group may be only a fragment of its pathway.

1. 4 hydroxyphenylacetate 3 monooxygenase FADH2, EC 1.14.14.9
   FADH2 + O2 + 4-Hydroxyphenylacetate => FAD + H2O + 3-4-Dihydroxyphenylacetate  (cytosol)

2. 3 4 dihydroxyphenylacetate 2 3 dioxygenase, EC 1.13.11.15
   O2 + 3-4-Dihydroxyphenylacetate => H+ + 2-Hydroxy-5-carboxymethylmuconate-Semialdehyde  (cytosol)

3. 4 carboxy 2 hydroxymuconate 6 semialdehyde dehydrogenase, EC 1.2.1.60
   H2O + NAD+ + 2-Hydroxy-5-carboxymethylmuconate-Semialdehyde => 2 H+ + NADH + 5-Carboxymethyl-2-hydroxymuconate  (cytosol)

4. 5 carboxymethyl 2 hydroxymuconate delta isomerase, EC 5.3.3.10
   5-Carboxymethyl-2-hydroxymuconate => 5-Carboxy-2-oxohept-3-enedioate  (cytosol)

5. 5 carboxy 2 oxohept 3 enedioate decarboxylation
   H+ + 5-Carboxy-2-oxohept-3-enedioate => CO2 + 2-Hydroxyhepta-2-4-dienedioate  (cytosol)
   Genes: WP_018165232.1

6. 2hh24dd hydratase
   H2O + 2-Hydroxyhepta-2-4-dienedioate => 4-Hydroxy-2-ketopimelate  (cytosol)

7. 4h2kpi Lyase, EC 4.1.2.52
   4-Hydroxy-2-ketopimelate => Pyruvate + Succinic semialdehyde  (cytosol)
   Genes: WP_018165342.1